AGORA2 Anaerofustis stercorihominis DSM 17244: Purine catabolism
Organism: Anaerofustis stercorihominis DSM 17244
7 reactions and 3 genes.

- 5-amino-1-(5-phospho-D-ribosyl)imidazole-4-carboxylate + proton -> 5-amino-1-(5-phospho-D-ribosyl)imidazole + Carbon dioxide in the cytosol. 5aizc decarboxylase (EC 4.1.1.21), encoded by 6666666.58838.peg.1073.
- 2-deoxyadenosine + hydrogenphosphate <-> 2-Deoxy-D-ribose 1-phosphate + Adenine in the cytosol. Purine-Nucleoside Phosphorylase (Deoxyadenosine) (EC 2.4.2.1), encoded by 6666666.58838.peg.2127.
- Deoxyguanosine + hydrogenphosphate <-> 2-Deoxy-D-ribose 1-phosphate + Guanine in the cytosol. Purine-Nucleoside Phosphorylase (Deoxyguanosine) (EC 2.4.2.1, 2.4.2.4), encoded by 6666666.58838.peg.2127.
- Deoxyinosine + hydrogenphosphate <-> 2-Deoxy-D-ribose 1-phosphate + Hypoxanthine in the cytosol. Purine-Nucleoside Phosphorylase (Deoxyinosine) (EC 2.4.2.1, 2.4.2.4), encoded by 6666666.58838.peg.2127.
- Inosine + hydrogenphosphate <-> Hypoxanthine + alpha-D-Ribose 1-phosphate in the cytosol. Purine-Nucleoside Phosphorylase (Inosine) (EC 2.4.2.1, 2.4.2.15), encoded by 6666666.58838.peg.2127.
- Guanosine + hydrogenphosphate <-> Guanine + alpha-D-Ribose 1-phosphate in the cytosol. Purine-Nucleoside Phosphorylase (Guanosine) (EC 2.4.2.1, 2.4.2.15), encoded by 6666666.58838.peg.2127.
- Diphosphate + Xanthosine 5-phosphate <-> 5-Phospho-alpha-D-ribose 1-diphosphate + Xanthine in the cytosol. Xanthine phosphoribosyltransferase, reversible (EC 2.4.2.22, 2.4.2.8), encoded by 6666666.58838.peg.1857.